A KEGG organism pathway
Organism: Natronosalvus rutilus (Prokaryotes > Archaea > Methanobacteriota > Natronosalvus)
The steps and any description are KEGG's general ones. This genome's genes are matched to them by orthology.

Reaction sequence 1
Step 1: Pyruvate + Thiamin diphosphate => 2-(alpha-Hydroxyethyl)thiamine diphosphate. Pyruvate + Thiamin diphosphate <=> 2-(alpha-Hydroxyethyl)thiamine diphosphate + CO2 (R00014, EC 1.2.4.1). Catalysed by pyruvate dehydrogenase E1 component subunit alpha: pdhA (NGM29_03280), pdhA (NGM29_10480), pdhA (NGM29_15895), pdhA (NGM29_16990); pyruvate dehydrogenase E1 component subunit beta: NGM29_03285.
Step 2: 2-(alpha-Hydroxyethyl)thiamine diphosphate + Enzyme N6-(lipoyl)lysine <=> [Dihydrolipoyllysine-residue acetyltransferase] S-acetyldihydrolipoyllysine + Thiamin diphosphate (R03270, EC 1.2.4.1). Catalysed by pyruvate dehydrogenase E1 component subunit alpha: pdhA; pyruvate dehydrogenase E1 component subunit beta: NGM29_03285.
Step 3: [Dihydrolipoyllysine-residue acetyltransferase] S-acetyldihydrolipoyllysine <=> Acetyl-CoA + Enzyme N6-(dihydrolipoyl)lysine. Acetyl-CoA + Enzyme N6-(dihydrolipoyl)lysine <=> CoA + [Dihydrolipoyllysine-residue acetyltransferase] S-acetyldihydrolipoyllysine (R02569, EC 2.3.1.12). Catalysed by pyruvate dehydrogenase E2 component (dihydrolipoyllysine-residue acetyltransferase): NGM29_03290.
  Alternative to steps 1-3: Pyruvate => Acetyl-CoA. Pyruvate + CoA + NAD+ <=> Acetyl-CoA + CO2 + NADH + H+ (R00209, EC 1.2.1.104). Catalysed by pyruvate dehydrogenase E1 component subunit alpha: pdhA; pyruvate dehydrogenase E1 component subunit beta: NGM29_03285; dihydrolipoyl dehydrogenase: lpdA (NGM29_03020), lpdA (NGM29_18885); pyruvate dehydrogenase E2 component (dihydrolipoyllysine-residue acetyltransferase): NGM29_03290. Alternatively: 2 Reduced ferredoxin + Acetyl-CoA + CO2 + 2 H+ <=> 2 Oxidized ferredoxin + Pyruvate + CoA (R01196, EC 1.2.7.1, 1.2.7.11). Catalysed by pyruvate ferredoxin oxidoreductase alpha subunit: NGM29_18325; pyruvate ferredoxin oxidoreductase beta subunit: NGM29_18320; 2-oxoglutarate/2-oxoacid ferredoxin oxidoreductase subunit alpha: NGM29_10945; 2-oxoglutarate/2-oxoacid ferredoxin oxidoreductase subunit beta: NGM29_10950.
Step 4: Enzyme N6-(dihydrolipoyl)lysine <=> Enzyme N6-(lipoyl)lysine. Enzyme N6-(dihydrolipoyl)lysine + NAD+ <=> Enzyme N6-(lipoyl)lysine + NADH + H+ (R07618, EC 1.8.1.4). Catalysed by dihydrolipoyl dehydrogenase: lpdA.

Reaction sequence 2
Step 1: Phosphoenolpyruvate + CO2 => Oxaloacetate. Orthophosphate + Oxaloacetate <=> H2O + Phosphoenolpyruvate + CO2 (R00345, EC 4.1.1.31). Catalysed by phosphoenolpyruvate carboxylase: ppc (NGM29_11280).
Step 2: Oxaloacetate <=> (S)-Malate. (S)-Malate + NAD+ <=> Oxaloacetate + NADH + H+ (R00342, EC 1.1.1.37). Catalysed by malate dehydrogenase: mdh (NGM29_05070).

Further reactions
  (S)-Malate <=> Pyruvate + CO2. (S)-Malate + NADP+ <=> Pyruvate + CO2 + NADPH + H+ (R00216, EC 1.1.1.40). Catalysed by malate dehydrogenase (oxaloacetate-decarboxylating)(NADP+): NGM29_10170.
  Pyruvate <=> Phosphoenolpyruvate. ATP + Pyruvate + H2O <=> AMP + Phosphoenolpyruvate + Orthophosphate (R00199, EC 2.7.9.2). Catalysed by pyruvate, water dikinase: ppsA (NGM29_09990).
  Phosphoenolpyruvate => Pyruvate. ATP + Pyruvate <=> ADP + Phosphoenolpyruvate (R00200, EC 2.7.1.40). Catalysed by pyruvate kinase: pyk (NGM29_17455).
  Acetyl phosphate => Acetate. Acetyl phosphate + H2O <=> Acetate + Orthophosphate (R00317, EC 3.6.1.7). Catalysed by acylphosphatase: NGM29_06540.
  Acetate <=> Acetyl-CoA. ATP + Acetate + CoA <=> ADP + Acetyl-CoA + Orthophosphate (R00229, EC 6.2.1.13). Catalysed by acetate---CoA ligase (ADP-forming): NGM29_16725, NGM29_18795.
  Acetate <=> Acetyl adenylate. ATP + Acetate <=> Diphosphate + Acetyl adenylate (R00316, EC 6.2.1.1). Catalysed by acetyl-CoA synthetase: acs (NGM29_11175), NGM29_13800, acs (NGM29_18160), acs (NGM29_18170).
  Acetyl adenylate <=> Acetyl-CoA. Acetyl adenylate + CoA <=> AMP + Acetyl-CoA (R00236, EC 6.2.1.1). Catalysed by acetyl-CoA synthetase: acs, NGM29_13800.
  Acetyl-CoA => Acetoacetyl-CoA. 2 Acetyl-CoA <=> CoA + Acetoacetyl-CoA (R00238, EC 2.3.1.9). Catalysed by acetyl-CoA C-acetyltransferase: NGM29_09035, NGM29_09045, NGM29_09450, NGM29_12425.
  Acetyl-CoA => Malonyl-CoA. ATP + Acetyl-CoA + HCO3- <=> ADP + Orthophosphate + Malonyl-CoA (R00742, EC 6.4.1.2). Catalysed by acetyl-CoA/propionyl-CoA/long-chain acyl-CoA carboxylase, biotin carboxylase, biotin carboxyl carrier protein: NGM29_14270.
  Acetyl-CoA => alpha-Isopropylmalate. alpha-Isopropylmalate + CoA <=> Acetyl-CoA + 3-Methyl-2-oxobutanoic acid + H2O (R01213, EC 2.3.3.13). Catalysed by 2-isopropylmalate synthase: NGM29_07725.
  Oxaloacetate <=> Phosphoenolpyruvate. ATP + Oxaloacetate <=> ADP + Phosphoenolpyruvate + CO2 (R00341, EC 4.1.1.49). Catalysed by phosphoenolpyruvate carboxykinase (ATP): NGM29_11145.
  Phosphoenolpyruvate => Pyruvate. Nucleoside triphosphate + Pyruvate <=> NDP + Phosphoenolpyruvate (R02320, EC 2.7.1.40). Catalysed by pyruvate kinase: pyk.
  (S)-Malate <=> Fumarate. (S)-Malate <=> Fumarate + H2O (R01082, EC 4.2.1.2). Catalysed by fumarate hydratase, class II: NGM29_15080.
  (S)-Lactate => Acetate. (S)-Lactate + Oxygen <=> Acetate + CO2 + H2O (R00319, EC 1.13.12.4). Catalysed by lactate 2-monooxygenase: NGM29_05390.
  Acetaldehyde <=> Acetate. Acetaldehyde + NAD+ + H2O <=> Acetate + NADH + H+ (R00710, EC 1.2.1.3). Catalysed by aldehyde dehydrogenase (NAD+): NGM29_13130, NGM29_17075.
  Ethanol <=> Acetaldehyde. Ethanol + NAD+ <=> Acetaldehyde + NADH + H+ (R00754, EC 1.1.1.1). Catalysed by alcohol dehydrogenase: NGM29_18850.
  (R)-S-Lactoylglutathione <=> Methylglyoxal. (R)-S-Lactoylglutathione <=> Glutathione + Methylglyoxal (R02530, EC 4.4.1.5). Catalysed by lactoylglutathione lyase: NGM29_07270.

Compounds on the reference map, across all species
Pyruvate; Acetyl-CoA; Acetate; Oxaloacetate; Succinate; Formate; Thiamin diphosphate; Phosphoenolpyruvate; Malonyl-CoA; Acetaldehyde; Fumarate; (S)-Malate; (S)-Lactate; Acetyl phosphate; (R)-Lactate; Acetoacetyl-CoA; (S)-Lactaldehyde; Ethanol; Methylglyoxal; (R)-Lactaldehyde; (R)-2-Hydroxybutane-1,2,4-tricarboxylate; (R)-2-Ethylmalate; alpha-Isopropylmalate; Acetylenedicarboxylate; (R)-S-Lactoylglutathione; 2-Hydroxyethylenedicarboxylate; 2-(alpha-Hydroxyethyl)thiamine diphosphate; Acetyl adenylate; 2-Propylmalate; Enzyme N6-(lipoyl)lysine; Enzyme N6-(dihydrolipoyl)lysine; [Dihydrolipoyllysine-residue acetyltransferase] S-acetyldihydrolipoyllysine

Name of this pathway: Pyruvate metabolism - Natronosalvus rutilus
KEGG pathway sawl00620
Class: Metabolism > Carbohydrate metabolism

Modules complete in this genome
  CAM (Crassulacean acid metabolism), dark (M00168)
  Pyruvate oxidation, pyruvate => acetyl-CoA (M00307)

Related pathways
  Glycolysis / Gluconeogenesis; Citrate cycle (TCA cycle); Fatty acid biosynthesis; Alanine, aspartate and glutamate metabolism; Glycine, serine and threonine metabolism; Valine, leucine and isoleucine biosynthesis; Lysine biosynthesis; Glyoxylate and dicarboxylate metabolism; Propanoate metabolism; Butanoate metabolism; Nicotinate and nicotinamide metabolism
